Organism: Actinophytocola oryzae. Proteins placed by automatic annotation (unreviewed entries).

Sub-pathway: (S)-allantoin from urate
Step 1 of 3: factor independent urate hydroxylase (EC 1.7.3.3). Genes: CLV71_103500 (A0A4R7W0B2)
  urate + O2 + H2O = 5-hydroxyisourate + H2O2 [RHEA:21368]

Pathway: urate degradation (purine metabolism) in Actinophytocola oryzae.
